A KEGG organism pathway
Organism: Leptospirillum sp. Group II (Prokaryotes > Bacteria > Nitrospirota > Leptospirillum)
The steps and any description are KEGG's general ones. This genome's genes are matched to them by orthology.

## Genes
- ABH19_08510: peptidylprolyl isomerase [K03767; EC 5.2.1.8]

The pathway described above: Viral life cycle - HIV-1 - Leptospirillum sp. Group II
KEGG pathway leg03250
Class: Genetic Information Processing > Information processing in viruses
